Methylglyoxal degradation in Pelagerythrobacter aerophilus

Class: Secondary metabolite metabolism. Proteins placed by automatic annotation (unreviewed entries).

Sub-pathway: (R)-lactate from methylglyoxal
Step 2 of 2: hydroxyacylglutathione hydrolase (EC 3.1.2.6). Genes: gloB (D2V04_00745, A0A418NM80)
  an S-(2-hydroxyacyl)glutathione + H2O = a 2-hydroxy carboxylate + glutathione + H(+) [RHEA:21864]
